Tetrahydrofolate interconversion in Cajanus cajan

Class: One-carbon metabolism. Proteins placed by automatic annotation (unreviewed entries).

Member: glycine hydroxymethyltransferase (EC 2.1.2.1). Genes: KK1_001072 (A0A151SJ95), KK1_003263 (A0A151SQI9), KK1_017457 (A0A151T787), KK1_017749 (A0A151T7Y8), KK1_008451 (A0A151TQC6)
  (6R)-5,10-methylene-5,6,7,8-tetrahydrofolate + glycine + H2O = (6S)-5,6,7,8-tetrahydrofolate + L-serine [RHEA:15481]
